Protein homeostasis > proteolysis > serine-type peptidase activities > S8-class protease (subtilisin) families > protease (SBT6.1)
Pisum sativum, MapMan bin assignment (PLAZA 5.0)

Identifier: 19.4.2.1.6
Parent bin: Protein homeostasis > proteolysis > serine-type peptidase activities > S8-class protease (subtilisin) families

Genes assigned to this bin (1):
- Psat1g043400
